Organism: Coffea canephora
Source: MapMan bin assignment (PLAZA 5.0)

Component (1):
Cc10_g09470

Component (1):
Cc01_g20720

MapMan bin: DNA damage response > mismatch repair (MMR) > MLH1-PMS1 heterodimer
Identifier: 14.7.2
Parent bin: DNA damage response > mismatch repair (MMR)
Child terms with annotated genes: DNA damage response > mismatch repair (MMR) > MLH1-PMS1 heterodimer > component MLH1 (1); DNA damage response > mismatch repair (MMR) > MLH1-PMS1 heterodimer > component PMS1 (1)
